AGORA2 Neisseria flavescens NRL30031 H210: Vitamin B12 metabolism
Organism: Neisseria flavescens NRL30031 H210
7 reactions and 3 genes.
Reactions are grouped by the subsystem they have in other AGORA2 strains.

1. Cobinamide adenyltransferase, EC 2.5.1.17
   ATP + Cobinamide + H+ <=> Adenosyl cobinamide + triphosphate(5-)  (cytoplasm)
   Genes: NEIFLAOT_RS10325
   MetaNetX MNXR81868

2. Adenosyl cobinamide kinase, EC 2.7.1.156
   Adenosyl cobinamide + ATP => Adenosyl cobinamide phosphate + ADP + H+  (cytoplasm)
   MetaNetX MNXR81559

3. Adenosyl cobinamide phosphate guanyltransferase, EC 2.7.1.156
   Adenosyl cobinamide phosphate + GTP + H+ => Adenosine-GDP-cobinamide + Diphosphate  (cytoplasm)
   MetaNetX MNXR356

4. Adenosylcobalamin 5-phosphate synthase, EC 3.1.3.73
   Adenosine-GDP-cobinamide + N1-(alpha-D-ribosyl)-5,6-dimethylbenzimidazole => Adenosylcobalamin + GMP + H+  (cytoplasm)
   MetaNetX MNXR81563

5. Oxygen Independent coproporphyrinogen-III oxidase, EC 1.3.99.22
   2 S-Adenosyl-L-methionine + Coproporphyrinogen III => 2 CO2 + 2 5-Deoxyadenosine + 2 L-methionine + Protoporphyrinogen IX  (cytoplasm)
   Genes: NEIFLAOT_RS01520
   MetaNetX MNXR1273

6. cob(I)yrinic acid a,c-diamide adenosyltransferase, EC 2.5.1.17
   ATP + Cob(I)yrinate a,c diamide + H+ => Adenosyl cobyrinate diamide + triphosphate(5-)  (cytoplasm)
   Genes: 546264.5.2110_29.peg
   MetaNetX MNXR82082

7. alpha-ribazole 5-phosphate phosphatase, EC 3.1.3.-
   N1-(5-Phospho-alpha-D-ribosyl)-5,6-dimethylbenzimidazole + H2O => phosphate + N1-(alpha-D-ribosyl)-5,6-dimethylbenzimidazole  (cytoplasm)
   MetaNetX MNXR4671